One subsystem of EMBL GEMs Helicobacter bizzozeronii CIII 1, a genome-scale metabolic model of Helicobacter bizzozeronii CIII 1: 19 reactions and 7 genes.
The model file names no subsystems; reactions are grouped by the subsystem or pathway that their identifiers have in BiGG, VMH, KEGG or MetaCyc, so a group may be only a fragment of its pathway.

1. Murein D,D-endopeptidase (murein5px4p) (periplasm)
   H2O + Two disacharide linked murein units, pentapeptide crosslinked tetrapeptide (A2pm->D-ala) (middle of chain) → Two linked disacharide pentapeptide and tetrapeptide murein units (uncrosslinked, middle of chain)  (periplasm)

2. Murein D,D-endopeptidase (murein4px4px4p) (periplasm)
   H2O + Three disacharide linked murein units (tetrapeptide crosslinked tetrapeptide (A2pm->D-ala) & tetrapeptide corsslinked tetrapeptide (A2pm->D-ala)) (middle of chain) → Three disacharide linked murein units (tetrapeptide crosslinked tetrapeptide (A2pm->D-ala), one uncrosslinked tetrapaptide) (middle of chain)  (periplasm)

3. Murein lytic transglycosylase (murein4px4p4p) (periplasm)
   Three disacharide linked murein units (tetrapeptide crosslinked tetrapeptide (A2pm->D-ala), one uncrosslinked tetrapaptide) (middle of chain) → N-Acetyl-D-glucosamine(anhydrous)N-Acetylmuramyl-tetrapeptide + Two disacharide linked murein units, tetrapeptide corsslinked tetrapeptide (A2pm->D-ala) (middle of chain)  (periplasm)
   Genes: WP_013889984.1 or WP_013890863.1

4. N-Acetyl-D-glucosamine(anhydrous)N-Acetylmuramyl-tetrapeptide amidase (periplasm)
   N-Acetyl-D-glucosamine(anhydrous)N-Acetylmuramyl-tetrapeptide + H2O → L-alanine-D-glutamate-meso-2,6-diaminoheptanedioate-D-alanine + N-Acetyl-D-glucosamine(anhydrous)N-Acetylmuramic acid  (periplasm)

5. Tetrapeptide (LalaDgluMdapDala) transport via ABC system (periplasm)
   ATP [cytosol] + H2O [cytosol] + L-alanine-D-glutamate-meso-2,6-diaminoheptanedioate-D-alanine [periplasm] → L-alanine-D-glutamate-meso-2,6-diaminoheptanedioate-D-alanine [cytosol] + ADP [cytosol] + H+ [cytosol] + Phosphate [cytosol]

6. Tetrapeptide L,D-carboxypeptidase
   L-alanine-D-glutamate-meso-2,6-diaminoheptanedioate-D-alanine + H2O → L-alanine-D-glutamate-meso-2,6-diaminoheptanedioate + D-Alanine  (cytosol)

7. UDP-N-acetylmuramate:L-alanyl-gamma-D-glutamyl-meso-diaminopimelate ligase
   L-alanine-D-glutamate-meso-2,6-diaminoheptanedioate + ATP + UDP-N-acetylmuramate → ADP + H+ + Phosphate + UDP-N-acetylmuramoyl-L-alanyl-D-gamma-glutamyl-meso-2,6-diaminopimelate  (cytosol)

8. GlcNAc-anhMurNAc transport in via proton symport (periplasm)
   N-Acetyl-D-glucosamine(anhydrous)N-Acetylmuramic acid [periplasm] + H+ [periplasm] → N-Acetyl-D-glucosamine(anhydrous)N-Acetylmuramic acid [cytosol] + H+ [cytosol]

9. N-Acetyl-D-glucosamine(anhydrous)N-Acetylmuramyl beta -1,4-N-acetylglucosaminidase
   N-Acetyl-D-glucosamine(anhydrous)N-Acetylmuramic acid + H2O → N-Acetyl-D-glucosamine + 1,6-anhydrous-N-Acetylmuramate  (cytosol)

10. N-acetylglucosamine kinase, EC 2.7.1.59
   N-Acetyl-D-glucosamine + ATP → N-Acetyl-D-glucosamine 6-phosphate + ADP + H+  (cytosol)

11. 1,6-anhydrous-N-Acetylmuramate kinase
   1,6-anhydrous-N-Acetylmuramate + ATP + H2O → N-acetylmuramate 6-phosphate + ADP + H+  (cytosol)

12. GlcNAc-anhMurNAc tetrapeptide transport in via proton symport (periplasm)
   N-Acetyl-D-glucosamine(anhydrous)N-Acetylmuramyl-tetrapeptide [periplasm] + H+ [periplasm] → N-Acetyl-D-glucosamine(anhydrous)N-Acetylmuramyl-tetrapeptide [cytosol] + H+ [cytosol]

13. N-Acetyl-D-glucosamine(anhydrous)N-Acetylmuramyl-tetrapeptide beta -1,4-N-acetylglucosaminidase
   N-Acetyl-D-glucosamine(anhydrous)N-Acetylmuramyl-tetrapeptide + H2O → N-Acetyl-D-glucosamine + 1,6-anhydrous-N-Acetylmuramyl-tetrapeptide  (cytosol)

14. Anhydrous-N-Acetylmuramyl-tetrapeptide amidase
   1,6-anhydrous-N-Acetylmuramyl-tetrapeptide + H2O → L-alanine-D-glutamate-meso-2,6-diaminoheptanedioate-D-alanine + 1,6-anhydrous-N-Acetylmuramate  (cytosol)

15. Murein D,D-endopeptidase (murein4px4p) (periplasm)
   H2O + Two disacharide linked murein units, tetrapeptide corsslinked tetrapeptide (A2pm->D-ala) (middle of chain) → Two linked disacharide tetrapeptide murein units (uncrosslinked, middle of chain)  (periplasm)

16. Murein lytic transglycosylase (murein4p4p) (periplasm)
   Two linked disacharide tetrapeptide murein units (uncrosslinked, middle of chain) → 2 N-Acetyl-D-glucosamine(anhydrous)N-Acetylmuramyl-tetrapeptide  (periplasm)
   Genes: WP_013889984.1 or WP_013890863.1

17. Murein L,D-endopeptidase (murein5px3p) (periplasm)
   H2O + Two disacharide linked murein units, pentapeptide corsslinked tripeptide (A2pm->A2pm) (middle of chain) → Two linked disacharide pentapeptide and tripeptide murein units (uncrosslinked, middle of chain)  (periplasm)
   Genes: WP_013889647.1 or WP_013889941.1 or WP_013889942.1 or WP_013890741.1 or WP_050801535.1

18. Murein lytic transglycosylase (murein4p3p) (periplasm)
   Two linked disacharide tetrapeptide and tripeptide murein units (uncrosslinked, middle of chain) → N-Acetyl-D-glucosamine(anhydrous)N-Acetylmuramyl-tripeptide + N-Acetyl-D-glucosamine(anhydrous)N-Acetylmuramyl-tetrapeptide  (periplasm)
   Genes: WP_013889984.1 or WP_013890863.1

19. N-Acetyl-D-glucosamine(anhydrous)N-Acetylmuramyl-tripeptide amidase (periplasm)
   N-Acetyl-D-glucosamine(anhydrous)N-Acetylmuramyl-tripeptide + H2O → L-alanine-D-glutamate-meso-2,6-diaminoheptanedioate + N-Acetyl-D-glucosamine(anhydrous)N-Acetylmuramic acid  (periplasm)

Genes: WP_013889647.1, WP_013889941.1, WP_013889942.1, WP_013890741.1, WP_050801535.1, WP_013889984.1, WP_013890863.1

Subsystem: Murein Recycling